A KEGG organism pathway
Organism: Mycobacterium spongiae (Prokaryotes > Bacteria > Actinomycetota > Mycobacterium)
Derived from the reference map by orthology, which does not show that the pathway is active here.

Reactions:
Propanoyl-CoA <=> Propenoyl-CoA. Propanoyl-CoA + Oxygen <=> Propenoyl-CoA + Hydrogen peroxide (R12356, EC 1.3.3.6). Catalysed by acyl-CoA oxidase: F6B93_14805.
Propenoyl-CoA <=> 3-Hydroxypropionyl-CoA. 3-Hydroxypropionyl-CoA <=> Propenoyl-CoA + H2O (R03045, EC 4.2.1.17). Catalysed by enoyl-CoA hydratase: F6B93_06705, F6B93_09455, F6B93_15725, F6B93_17610; 3-hydroxyacyl-CoA dehydrogenase / enoyl-CoA hydratase / 3-hydroxybutyryl-CoA epimerase: F6B93_18915.
3-Oxopropanoate => Acetyl-CoA. 3-Oxopropanoate + CoA + NAD+ <=> Acetyl-CoA + CO2 + NADH + H+ (R00705, EC 1.2.1.18, 1.2.1.27). Catalysed by malonate-semialdehyde dehydrogenase (acetylating) / methylmalonate-semialdehyde dehydrogenase: mmsA (F6B93_04555).
3-Oxopropanoate => Acetyl-CoA. 3-Oxopropanoate + CoA + NADP+ <=> Acetyl-CoA + CO2 + NADPH + H+ (R00706, EC 1.2.1.18). Catalysed by malonate-semialdehyde dehydrogenase (acetylating) / methylmalonate-semialdehyde dehydrogenase: mmsA.
beta-Alanine <=> 3-Oxopropanoate. beta-Alanine + 2-Oxoglutarate <=> 3-Oxopropanoate + L-Glutamate (R00908, EC 2.6.1.19). Catalysed by 4-aminobutyrate aminotransferase / (S)-3-amino-2-methylpropionate transaminase / 5-aminovalerate transaminase: gabT (F6B93_08760).
beta-Alanine => Pantothenate. ATP + (R)-Pantoate + beta-Alanine <=> AMP + Diphosphate + Pantothenate (R02473, EC 6.3.2.1). Catalysed by pantoate--beta-alanine ligase: F6B93_20740.
L-Aspartate => beta-Alanine. L-Aspartate <=> beta-Alanine + CO2 (R00489, EC 4.1.1.11, 4.1.1.15). Catalysed by aspartate 1-decarboxylase: F6B93_20735; glutamate decarboxylase: F6B93_04755.
3-Ureidopropionate <=> beta-Alanine. 3-Ureidopropionate + H2O <=> beta-Alanine + CO2 + Ammonia (R00905, EC 3.5.1.6). Catalysed by beta-ureidopropionase: F6B93_15410.
3-Aminopropanal => beta-Alanine. 3-Aminopropanal + NAD+ + H2O <=> beta-Alanine + NADH + H+ (R00904, EC 1.2.1.3). Catalysed by aldehyde dehydrogenase (NAD+): F6B93_01355, F6B93_01810, F6B93_02445, F6B93_15945, F6B93_16980, F6B93_19900.
4-Aminobutyraldehyde => 4-Aminobutanoate. 4-Aminobutyraldehyde + NAD+ + H2O <=> 4-Aminobutanoate + NADH + H+ (R02549, EC 1.2.1.3). Catalysed by aldehyde dehydrogenase (NAD+): F6B93_01355, F6B93_01810, F6B93_02445, F6B93_15945, F6B93_16980, F6B93_19900.

This pathway is beta-Alanine metabolism - Mycobacterium spongiae.
KEGG pathway mspg00410
Class: Metabolism > Metabolism of other amino acids
